AGORA2 Turicimonas muris YL45: Nucleotide salvage pathway
Organism: Turicimonas muris YL45
3 reactions and 3 genes.

1. Adenine Phosphoribosyltransferase (ADPT), EC 2.4.2.7, 2.4.2.8
   Adenine + 5-Phospho-alpha-D-ribose 1-diphosphate => AMP + Diphosphate  (cytosol)
   Genes: ADH67_RS10180

2. Guanine Phosphoribosyltransferase (GUAPRT), EC 2.4.2.22, 2.4.2.7, 2.4.2.8
   Guanine + 5-Phospho-alpha-D-ribose 1-diphosphate => GMP + Diphosphate  (cytosol)
   Genes: ADH67_RS00550

3. uracil phosphoribosyltransferase (UPPRT), EC 2.4.2.9
   5-Phospho-alpha-D-ribose 1-diphosphate + uracil => Diphosphate + UMP  (cytosol)
   Genes: ADH67_RS04535 and unknown gene